Chromatin organisation > post-translational histone modification > histone lysine methylation > class-I histone methyltransferase activities > PRC2 histone methylation complex > associated protein factors
Phyllostachys edulis, MapMan bin assignment (PLAZA 5.0)

Identifier: 12.3.3.2.1.2
Parent bin: Chromatin organisation > post-translational histone modification > histone lysine methylation > class-I histone methyltransferase activities > PRC2 histone methylation complex
Child terms with annotated genes: Chromatin organisation > post-translational histone modification > histone lysine methylation > class-I histone methyltransferase activities > PRC2 histone methylation complex > associated protein factors > PRC2-recruiting factor (TRB) (6); Chromatin organisation > post-translational histone modification > histone lysine methylation > class-I histone methyltransferase activities > PRC2 histone methylation complex > associated protein factors > PRC2-VRN-interacting factor (VIN3/VEL) (10); Chromatin organisation > post-translational histone modification > histone lysine methylation > class-I histone methyltransferase activities > PRC2 histone methylation complex > associated protein factors > chromatin-silencing modulator (BLI) (2); Chromatin organisation > post-translational histone modification > histone lysine methylation > class-I histone methyltransferase activities > PRC2 histone methylation complex > associated protein factors > chromatin-silencing modulator (ALP1) (2); Chromatin organisation > post-translational histone modification > histone lysine methylation > class-I histone methyltransferase activities > PRC2 histone methylation complex > associated protein factors > chromatin-silencing modulator (ALP2) (5); Chromatin organisation > post-translational histone modification > histone lysine methylation > class-I histone methyltransferase activities > PRC2 histone methylation complex > associated protein factors > histone H3 methylation reader (PWO) (8); Chromatin organisation > post-translational histone modification > histone lysine methylation > class-I histone methyltransferase activities > PRC2 histone methylation complex > associated protein factors > histone H3 demethylase (ICU11/CP) (2)

Chromatin organisation > post-translational histone modification > histone lysine methylation > class-I histone methyltransferase activities > PRC2 histone methylation complex > associated protein factors > PRC2-recruiting factor (TRB) (6):
PH02Gene05075, PH02Gene07603, PH02Gene11994, PH02Gene33386, PH02Gene37244, PH02Gene38428

Chromatin organisation > post-translational histone modification > histone lysine methylation > class-I histone methyltransferase activities > PRC2 histone methylation complex > associated protein factors > PRC2-VRN-interacting factor (VIN3/VEL) (10):
PH02Gene00673, PH02Gene02714, PH02Gene16610, PH02Gene17384, PH02Gene24739, PH02Gene26055, PH02Gene27685, PH02Gene33036, PH02Gene39446, PH02Gene46200

Chromatin organisation > post-translational histone modification > histone lysine methylation > class-I histone methyltransferase activities > PRC2 histone methylation complex > associated protein factors > chromatin-silencing modulator (BLI) (2):
- PH02Gene13576
- PH02Gene09413

Chromatin organisation > post-translational histone modification > histone lysine methylation > class-I histone methyltransferase activities > PRC2 histone methylation complex > associated protein factors > chromatin-silencing modulator (ALP1) (2):
PH02Gene08744 PH02Gene12171

Chromatin organisation > post-translational histone modification > histone lysine methylation > class-I histone methyltransferase activities > PRC2 histone methylation complex > associated protein factors > chromatin-silencing modulator (ALP2) (5):
PH02Gene03390, PH02Gene18929, PH02Gene21564, PH02Gene17485, PH02Gene02129

Chromatin organisation > post-translational histone modification > histone lysine methylation > class-I histone methyltransferase activities > PRC2 histone methylation complex > associated protein factors > histone H3 methylation reader (PWO) (8):
PH02Gene02268, PH02Gene22152, PH02Gene47985, PH02Gene30220, PH02Gene08771, PH02Gene10209, PH02Gene03776, PH02Gene33475

Chromatin organisation > post-translational histone modification > histone lysine methylation > class-I histone methyltransferase activities > PRC2 histone methylation complex > associated protein factors > histone H3 demethylase (ICU11/CP) (2):
PH02Gene29626 PH02Gene45377
